Nucleotide salvage pathway in Christensenella minuta DSM 22607
Subsystem of AGORA2 Christensenella minuta DSM 22607, a genome-scale metabolic model of Christensenella minuta DSM 22607, version 2.01. It holds 4 reactions and 4 genes.

1. Adenine Phosphoribosyltransferase, EC 2.4.2.7, 2.4.2.8
   Adenine + 5-Phospho-alpha-D-ribose 1-diphosphate → AMP + Diphosphate  (cytosol)
   Genes: BBD37_RS02470
   Rhea 16612; KEGG R00190; MetaNetX MNXR95482

2. Guanine Phosphoribosyltransferase, EC 2.4.2.22, 2.4.2.7, 2.4.2.8
   Guanine + 5-Phospho-alpha-D-ribose 1-diphosphate → GMP + Diphosphate  (cytosol)
   Genes: BBD37_RS09070
   Rhea 25427; KEGG R01229; MetaNetX MNXR100409

3. Hypoxanthine Phosphoribosyltransferase (Hypoxanthine), EC 2.4.2.8
   Hypoxanthine + 5-Phospho-alpha-D-ribose 1-diphosphate → IMP + Diphosphate  (cytosol)
   Genes: BBD37_RS09070
   Rhea 17976; KEGG R01132; MetaNetX MNXR100752

4. uracil phosphoribosyltransferase, EC 2.4.2.9
   5-Phospho-alpha-D-ribose 1-diphosphate + uracil → Diphosphate + UMP  (cytosol)
   Genes: (BBD37_RS01550 or BBD37_RS11745) and BBD37_RS01550
   KEGG R00966; MetaNetX MNXR105142